One subsystem of AGORA2 Peptoniphilus senegalensis JC140, a genome-scale metabolic model of Peptoniphilus senegalensis JC140, version 2.01: 4 reactions and 4 genes.
Reactions are grouped by the subsystem they have in other AGORA2 strains.

- 2-Oxobutanoate + CoA → Formate + Propanoyl-CoA in the cytoplasm. 2-Oxobutanoate formate lyase (EC 2.3.1.54), encoded by PTSHG_RS05245.
- phosphate + Propanoyl-CoA → CoA + Propanoyl phosphate in the cytoplasm. Phosphate acetyltransferase (EC 2.3.1.8), encoded by PTSHG_RS06495.
- ADP + Propanoyl phosphate ⇌ ATP + Propionate in the cytoplasm. Propionate kinase (EC 2.7.2.1), encoded by PTSHG_RS00855.
- ATP + CoA + Propionate → ADP + phosphate + Propanoyl-CoA in the cytoplasm. Acetate Coenzyme A Ligase (ADP-Forming) (EC 6.2.1.13), encoded by unknown gene and PTSHG_RS09490.

Subsystem: Propanoate metabolism